L-kynurenine degradation in Streptomyces thermolilacinus SPC6

Class: Amino-acid degradation. Proteins placed by automatic annotation (unreviewed entries).

Sub-pathway: L-alanine and anthranilate from L-kynurenine
Step 1 of 1: kynureninase (EC 3.7.1.3). Genes: kynU (J116_015085, A0A1D3DTG9)
  L-kynurenine + H2O = anthranilate + L-alanine + H(+) [RHEA:16813]
  3-hydroxy-L-kynurenine + H2O = 3-hydroxyanthranilate + L-alanine + H(+) [RHEA:25143]
